# Endocytosis - Osmerus eperlanus (European smelt)
KEGG pathway oep04144
Organism: Osmerus eperlanus (European smelt) (Eukaryotes > Animals > Fishes > other Teleostei)
The steps and any description are KEGG's general ones. This genome's genes are matched to them by orthology.
Class: Cellular Processes > Transport and catabolism

Endocytosis is a mechanism for cells to remove ligands, nutrients, and plasma membrane (PM) proteins, and lipids from the cell surface, bringing them into the cell interior. Transmembrane proteins entering through clathrin-dependent endocytosis (CDE) have sequences in their cytoplasmic domains that bind to the APs (adaptor-related protein complexes) and enable their rapid removal from the PM. In addition to APs and clathrin, there are numerous accessory proteins including dynamin. Depending on the various proteins that enter the endosome membrane, these cargoes are sorted to distinct destinations. Some cargoes, such as nutrient receptors, are recycled back to the PM. Ubiquitylated membrane proteins, such as activated growth-factor receptors, are sorted into intraluminal vesicles and eventually end up in the lysosome lumen via multivesicular endosomes (MVEs). There are distinct mechanisms of clathrin-independent endocytosis (CIE) depending upon the cargo and the cell type.

Interactions and regulation (reference wiring, genes placed by orthology):
tgfbr1b group (tgfbr1b, tgfbr2l, 134036019 [TGFBR1], 134040807 [TGFBR2]) phosphorylates smad2 group (smad2, smad3b, 134011830 [SMAD2], 134028207 [SMAD3]).
The complex of sh3kbp1 + sh3gl1b group (sh3gl1b, sh3gl3a, sh3gl2a, sh3glb1a, sh3glb2a, sh3glb2b, 134015521 [SH3GL], 134035952 [SH3GL], 134026244 [SH3GLB1]) + cbl group (cbl, cblb, cblc, 134039445 [CBL]) binds egfra group (egfra, pdgfra, fgfr2, igf1ra, 134035265 [EGFR], 134039396 [FGFR2], 134028545 [IGF1R]).
The complex of epn3a group (epn3a, epn1a, epn2, 134016195 [EPN]) + eps15l1a group (eps15l1a, eps15, 134036796 [EPS15], 134037081 [EPS15]) binds egfra group.
The complex of clta group (clta, cltb, cltcl1, cltca, 134029700 [CLTC]) + ap2a1 group (ap2a1, ap2b1, ap2m1b, ap2s1, 134027842 [AP2A], 134036731 [AP2M1]) binds ehd2b/134039654 [EHD2].
cblb group (cbl, cblb, cblc, nedd4a, nedd4l, mdm2, traf6, rnf41, itcha, smurf2, smurf1, 134039445 [CBL], 134024986 [RNF41], 134019217 [ITCH], 134035284 [WWP1]) ubiquitinates egfra group.
The complex of ldlrap1a/si:dkey-19b23.8/si:dkey-71h2.2 + 134038623 [DAB2] binds ldlrb/ldlra.
The complex of grk1a group (grk1a, grk7b, grk7a, grk1b, grk3, grk5l, grk4, grk5, 134017209 [GRK1_7], 134016231 [GRK4_5_6]) + arrb2b/arrb2a/arrb1 phosphorylates cxcr2 group (cxcr2, cxcr1, cxcr4b, 134023881 [CCR5], 134006664 [CXCR4], 134019510 [CXCR4], 134020499 [CXCR4], 134020503 [CXCR4], 134021001 [CXCR4], 134028347 [CXCR4], 134030337 [CXCR4], 134031333 [CXCR4], 134032805 [CXCR4], 134036159 [CXCR4], 134037012 [CXCR4], 134038652 [CXCR4]).
rhoab group (rhoab, rhoaa, rhoca, 134015928 [RHOA], 134018508 [RHOA], 134018636 [RHOA], 134028471 [RHOA]) binds il2rb/134023786 [IL2RB]/134013950 [IL2RG].
src/134027260 [SRC] phosphorylates cav1 group (cav1, cav4b, cav2, cav4a, cav3, 134029007 [CAV2], 134025928 [CAV3]).
ehd3 binds 134018832 [RBSN].
134018832 [RBSN] binds rab4a and ehd1a/ehd1b.
rab4a binds rufy2/rufy1.
ehd1a/ehd1b binds rab11fip1a group (rab11fip1a, rab11fip5a, rab11fip5b, rab11fip1b, 134022432 [RAB11FIP1_2_5]).
rab11fip1a group binds rab11a group (rab11a, rab11al, 134027847 [RAB11A], 134010932 [RAB11B], 134010933 [RAB11B], 134036743 [RAB11B]).
vps45 binds 134018832 [RBSN].
chmp5b/chmp5a binds vps4a/vps4b.
vps4a/vps4b binds vta1.
chmp7 binds chmp4ba/chmp4c/134018392 [CHMP4A_B].
chmp4ba/chmp4c/134018392 [CHMP4A_B] binds pdcd6ip.
chmp1a/134032393 [CHMP1]/134039802 [CHMP1] binds the complex of vps4a/vps4b + vta1 and chmp2a/chmp2bb/chmp2ba.
hgs binds stam2.
mvb12a/mvb12bb/mvb12ba binds pdcd6ip.

Genes:
pip5k1ca (134010817): (RefSeq) LOW QUALITY PROTEIN: phosphatidylinositol 4-phosphate 5-kinase type-1 gamma [K00889; EC 2.7.1.68]
pip5k1bb (134015264): (RefSeq) phosphatidylinositol 4-phosphate 5-kinase type-1 beta isoform X1 [K00889; EC 2.7.1.68]
134023704: phosphatidylinositol 4-phosphate 5-kinase type-1 alpha-like isoform X1 [K00889; EC 2.7.1.68]
pip5k1ba (134034075): (RefSeq) phosphatidylinositol-4-phosphate 5-kinase, type I, beta a isoform X1 [K00889; EC 2.7.1.68]
134036189: phosphatidylinositol 4-phosphate 5-kinase type-1 gamma-like isoform X1 [K00889; EC 2.7.1.68]
134040554: phosphatidylinositol 4-phosphate 5-kinase type-1 alpha-like [K00889; EC 2.7.1.68]
grk1a (134007609): (RefSeq) rhodopsin kinase GRK1 [K00909; EC 2.7.11.14]
134017209: rhodopsin kinase GRK1-like [K00909; EC 2.7.11.14]
grk7b (134028932): (RefSeq) rhodopsin kinase grk7-b [K00909; EC 2.7.11.14]
grk7a (134036867): (RefSeq) rhodopsin kinase grk7a [K00909; EC 2.7.11.14]
grk1b (134039465): (RefSeq) rhodopsin kinase GRK1b [K00909; EC 2.7.11.14]
grk3 (134039077): (RefSeq) LOW QUALITY PROTEIN: beta-adrenergic receptor kinase 2 [K00910; EC 2.7.11.15]
pld1a (134026443): (RefSeq) phospholipase D1a isoform X1 [K01115; EC 3.1.4.4]
pld1b (134034651): (RefSeq) phospholipase D1 isoform X1 [K01115; EC 3.1.4.4]
pld2 (134039866): (RefSeq) phospholipase D2 [K01115; EC 3.1.4.4]
dnm3a (134010960): (RefSeq) LOW QUALITY PROTEIN: dynamin 3a [K01528; EC 3.6.5.5]
dnm1a (134034121): (RefSeq) dynamin-1a [K01528; EC 3.6.5.5]
dnm3b (134036108): (RefSeq) dynamin-3 isoform X1 [K01528; EC 3.6.5.5]
hrasa (134021307): (RefSeq) HRas proto-oncogene, GTPase a [K02833]
traf6 (134027638): (RefSeq) TNF receptor-associated factor 6 [K03175; EC 2.3.2.27]
134019265: heat shock 70 kDa protein-like [K03283]
134019266: heat shock 70 kDa protein [K03283]
hsc70 (134024168): (RefSeq) heat shock cognate 71 kDa protein [K03283]
hspa8b (134029584): (RefSeq) heat shock protein family A (Hsp70) member 8b [K03283]
134039291: heat shock cognate 70 kDa protein [K03283]
134039292: heat shock cognate 70 kDa protein-like [K03283]
134023881: C-C chemokine receptor type 4-like [K04180]
134006664: C-X-C chemokine receptor type 4-like [K04189]
cxcr4b (134017573): (RefSeq) C-X-C chemokine receptor type 4b [K04189]
134019510: C-X-C chemokine receptor type 4-like [K04189]
134020499: C-X-C chemokine receptor type 4-like [K04189]
134020503: C-X-C chemokine receptor type 4-like [K04189]
134021001: C-X-C chemokine receptor type 4-like [K04189]
134028347: C-X-C chemokine receptor type 4-like [K04189]
134030337: C-X-C chemokine receptor type 4-like [K04189]
134031333: C-X-C chemokine receptor type 4-like [K04189]
134032805: LOW QUALITY PROTEIN: C-X-C chemokine receptor type 4-like [K04189]
134036159: C-X-C chemokine receptor type 4-like isoform X1 [K04189]
134037012: C-X-C chemokine receptor type 4-like [K04189]
134038652: C-X-C chemokine receptor type 4-like [K04189]
pard3ab (134035923): partitioning defective protein 3 [K04237]
134035265: melanoma receptor tyrosine-protein kinase-like [K04361; EC 2.7.10.1]
egfra (134036970): (RefSeq) epidermal growth factor receptor [K04361; EC 2.7.10.1]
pdgfra (134011035): (RefSeq) platelet-derived growth factor receptor alpha [K04363; EC 2.7.10.1]
tgfbr2l (134017281): (RefSeq) TGF-beta receptor type-2 [K04388; EC 2.7.11.30]
134040807: TGF-beta receptor type-2-like isoform X1 [K04388; EC 2.7.11.30]
cdc42l (134023637): (RefSeq) cell division cycle 42, like [K04393]
cdc42 (134025698): (RefSeq) cell division control protein 42 homolog isoform X1 [K04393]
134040620: cell division control protein 42 homolog [K04393]
arrb2b (134010005): (RefSeq) arrestin, beta 2b [K04439]
arrb2a (134013871): (RefSeq) arrestin, beta 2a isoform X1 [K04439]
arrb1 (134029249): (RefSeq) beta-arrestin-1 isoform X1 [K04439]
134011830: mothers against decapentaplegic homolog 2 [K04500]
smad2 (134033569): mothers against decapentaplegic homolog 2 [K04500]
134015928: rho-related GTP-binding protein RhoA-C-like isoform X1 [K04513]
rhoab (134018435): (RefSeq) rho-related GTP-binding protein RhoA-B [K04513]
134018508: rho-related GTP-binding protein RhoA-C-like [K04513]
134018636: rho-related GTP-binding protein RhoA-D-like [K04513]
rhoaa (134019103): (RefSeq) rho-related GTP-binding protein RhoA-A [K04513]
134028471: transforming protein RhoA-like [K04513]
rhoca (134028489): (RefSeq) ras homolog family member Ca [K04513]
clta (134034383): (RefSeq) clathrin light chain A isoform X1 [K04644]
cltb (134032171): (RefSeq) clathrin light chain B isoform X1 [K04645]
cltcl1 (134011727): (RefSeq) clathrin heavy chain 1 isoform X1 [K04646]
134029700: clathrin heavy chain 1-like isoform X1 [K04646]
cltca (134039383): (RefSeq) clathrin, heavy chain a (Hc) isoform X1 [K04646]
tgfbr1b (134034627): (RefSeq) TGF-beta receptor type-1b isoform X1 [K04674; EC 2.7.11.30]
134036019: TGF-beta receptor type-1-like [K04674; EC 2.7.11.30]
smurf2 (134008895): (RefSeq) LOW QUALITY PROTEIN: E3 ubiquitin-protein ligase SMURF2 [K04678; EC 2.3.2.26]
smurf1 (134039553): (RefSeq) E3 ubiquitin-protein ligase SMURF1 isoform X1 [K04678; EC 2.3.2.26]
zfyve9b (134013034): MAD, mothers against decapentaplegic interacting protein [K04679]
zfyve9a (134036968): MAD, mothers against decapentaplegic interacting protein [K04679]
zfyve16 (134038473): MAD, mothers against decapentaplegic interacting protein [K04679]
stam2 (134017390): (RefSeq) signal transducing adapter molecule 2 isoform X1 [K04705]
cbl (134029147): (RefSeq) E3 ubiquitin-protein ligase CBL [K04707; EC 2.3.2.27]
134039445: LOW QUALITY PROTEIN: E3 ubiquitin-protein ligase CBL-like [K04707; EC 2.3.2.27]
cxcr2 (134016067): (RefSeq) C-X-C chemokine receptor type 1 [K05050]
cxcr1 (134016950): C-X-C chemokine receptor type 1 [K05050]
134023786: interleukin-2 receptor subunit beta [K05069]
il2rb (134039264): (RefSeq) interleukin-2 receptor subunit beta [K05069]
134013950: cytokine receptor common subunit gamma-like [K05070]
igf1ra (134021149): (RefSeq) insulin-like growth factor 1a receptor [K05087; EC 2.7.10.1]
134028545: insulin-like growth factor 1 receptor [K05087; EC 2.7.10.1]
fgfr2 (134022703): (RefSeq) fibroblast growth factor receptor 2 isoform X1 [K05093; EC 2.7.10.1]
134039396: tyrosine kinase receptor Cad96Ca-like [K05093; EC 2.7.10.1]
134019217: E3 ubiquitin-protein ligase Itchy-like [K05632; EC 2.3.2.26]
itcha (134019310): (RefSeq) itchy E3 ubiquitin protein ligase a isoform X1 [K05632; EC 2.3.2.26]
134035284: NEDD4-like E3 ubiquitin-protein ligase WWP1 isoform X1 [K05633; EC 2.3.2.26]
src (134018683): (RefSeq) proto-oncogene tyrosine-protein kinase Src isoform X1 [K05704; EC 2.7.10.2]
134027260: proto-oncogene tyrosine-protein kinase Src-like isoform X1 [K05704; EC 2.7.10.2]
git1 (134029210): (RefSeq) LOW QUALITY PROTEIN: ARF GTPase-activating protein GIT1 [K05737]
arpc5b (134012740): (RefSeq) actin-related protein 2/3 complex subunit 5b [K05754]
arpc5a (134036871): (RefSeq) actin-related protein 2/3 complex subunit 5a [K05754]
arpc4l (134021312): (RefSeq) actin related protein 2/3 complex, subunit 4, like [K05755]
arpc4 (134023217): (RefSeq) actin-related protein 2/3 complex subunit 4 [K05755]
arpc3 (134038495): (RefSeq) actin-related protein 2/3 complex subunit 3 [K05756]
arpc1b (134009074): (RefSeq) LOW QUALITY PROTEIN: actin-related protein 2/3 complex subunit 1B [K05757]
arpc1a (134009076): (RefSeq) actin-related protein 2/3 complex subunit 1A [K05757]
zgc:86896 (134036409): (RefSeq) actin-related protein 2/3 complex subunit 1A-A [K05757]
arpc2 (134007441): (RefSeq) actin-related protein 2/3 complex subunit 2 [K05758]
prkci (134036217): (RefSeq) protein kinase C iota type [K06069; EC 2.7.11.13]
pard6b (134019428): partitioning defective protein 6 [K06093]
pard6a (134021007): partitioning defective protein 6 [K06093]
pard6gb (134041050): partitioning defective protein 6 [K06093]
cav1 (134020940): (RefSeq) caveolin-1 [K06278]
tfr1b (134034810): (RefSeq) transferrin receptor 1b [K06503]
tfr1a (134036254): (RefSeq) transferrin receptor 1a [K06503]
igf2r (134024920): (RefSeq) cation-independent mannose-6-phosphate receptor [K06564]
mdm2 (134037578): (RefSeq) E3 ubiquitin-protein ligase Mdm2 [K06643; EC 2.3.2.27]
rab35b (134015019): (RefSeq) ras-related protein Rab-35b [K07876]
si:dkey-16l2.16 (134035152): (RefSeq) ras-related protein Rab-35 isoform X1 [K07876]
rab4a (134022490): (RefSeq) ras-related protein Rab-4A isoform X1 [K07879]
rab5ab (134023336): (RefSeq) RAB5A, member RAS oncogene family, b [K07887]
rab5aa (134040987): (RefSeq) RAB5A, member RAS oncogene family, a [K07887]
rab5b (134017368): (RefSeq) ras-related protein Rab-5B [K07888]
rab5c (134007325): (RefSeq) ras-related protein Rab-5C [K07889]
134031240: ras-related protein Rab-5C-like [K07889]
rab22a (134027367): (RefSeq) ras-related protein Rab-22A [K07891]
rab31 (134036793): (RefSeq) ras-related protein Rab-31 [K07891]
si:dkey-13a21.4 (134021905): (RefSeq) ras-related protein rab7 [K07897; EC 3.6.5.2]
134023236: ras-related protein rab7-like [K07897; EC 3.6.5.2]
rab7a (134026631): (RefSeq) ras-related protein Rab-7a [K07897; EC 3.6.5.2]
zgc:100918 (134038478): (RefSeq) ras-related protein rab7-like isoform X1 [K07897; EC 3.6.5.2]
134011200: ras-related protein Rab-8A [K07901]
134036907: ras-related protein Rab-8A-like [K07901]
rab10 (134025106): (RefSeq) ras-related protein Rab-10 [K07903]
rab11a (134021500): (RefSeq) ras-related protein Rab-11A [K07904]
rab11al (134023377): (RefSeq) RAB11a, member RAS oncogene family, like [K07904]
134027847: ras-related protein Rab-11A-like [K07904]
134010932: ras-related protein Rab-11B-like [K07905]
134010933: ras-related protein Rab-11B [K07905]
134036743: ras-related protein Rab-11B-like [K07905]
arf2a (134007665): (RefSeq) ADP-ribosylation factor 2a [K07937]
arf2b (134031795): (RefSeq) ADP-ribosylation factor 2b [K07937]
arf1 (134036224): (RefSeq) ADP-ribosylation factor 1 [K07937]
arf3b (134023373): (RefSeq) ADP-ribosylation factor 3b [K07938]
134020488: ADP-ribosylation factor 4-like [K07939]
134021456: ADP-ribosylation factor 4-like [K07939]
134037573: ADP-ribosylation factor 4 [K07939]
arf6a (134025513): (RefSeq) ADP-ribosylation factor 6a [K07941]
arf6b (134026979): (RefSeq) ADP-ribosylation factor 6b [K07941]
grk5l (134011955): (RefSeq) G protein-coupled receptor kinase 5 [K08291; EC 2.7.11.16]
134016231: G protein-coupled receptor kinase 6-like isoform X1 [K08291; EC 2.7.11.16]
grk4 (134033614): (RefSeq) G protein-coupled receptor kinase 4 isoform X1 [K08291; EC 2.7.11.16]
grk5 (134038551): (RefSeq) G protein-coupled receptor kinase 5 isoform X1 [K08291; EC 2.7.11.16]
134019275: F-actin-capping protein subunit alpha-1-like [K10364]
134020939: F-actin-capping protein subunit alpha-2 [K10364]
134028465: F-actin-capping protein subunit alpha-1 [K10364]
capzb (134022909): (RefSeq) F-actin-capping protein subunit beta isoform X1 [K10365]
134007451: kinesin heavy chain-like [K10396; EC 5.6.1.3]
134017527: kinesin heavy chain-like [K10396; EC 5.6.1.3]
134019541: kinesin heavy chain-like [K10396; EC 5.6.1.3]
kif5ab (134028795): (RefSeq) kinesin heavy chain [K10396; EC 5.6.1.3]
134034677: kinesin-1 heavy chain [K10396; EC 5.6.1.3]
134036588: kinesin-1 heavy chain-like [K10396; EC 5.6.1.3]
nedd4a (134027754): (RefSeq) E3 ubiquitin-protein ligase NEDD4-like isoform X1 [K10591; EC 2.3.2.26]
sh3gl1b (134010921): (RefSeq) SH3-domain GRB2-like 1b isoform X1 [K11247]
134015521: endophilin-A1-like [K11247]
sh3gl3a (134027907): (RefSeq) endophilin-A3a [K11247]
sh3gl2a (134034356): (RefSeq) SH3 domain containing GRB2 like 2a, endophilin A1 isoform X1 [K11247]
134035952: endophilin-A2-like isoform X1 [K11247]
134026244: endophilin-B1-like [K11248]
sh3glb1a (134034990): (RefSeq) endophilin-B1a [K11248]
134027842: AP-2 complex subunit alpha-2 isoform X1 [K11824]
ap2a1 (134034640): (RefSeq) AP-2 complex subunit alpha-2 isoform X1 [K11824]
ap2b1 (134039273): (RefSeq) AP-2 complex subunit beta isoform X1 [K11825]
ap2m1b (134028763): (RefSeq) AP-2 complex subunit mu-B isoform X1 [K11826]
134036731: AP-2 complex subunit mu-A isoform X1 [K11826]
ap2s1 (134029108): (RefSeq) AP-2 complex subunit sigma [K11827]
usp8 (134027802): (RefSeq) ubiquitin carboxyl-terminal hydrolase 8 [K11839; EC 3.4.19.12]
134011771: STAM-binding protein-like A isoform X1 [K11866; EC 3.4.19.12]
rnf41 (134018752): (RefSeq) E3 ubiquitin-protein ligase NRDP1 [K11981; EC 2.3.2.27]
134024986: E3 ubiquitin-protein ligase NRDP1-like [K11981; EC 2.3.2.27]
hgs (134009785): (RefSeq) hepatocyte growth factor-regulated tyrosine kinase substrate isoform X1 [K12182]
tsg101a (134021301): (RefSeq) tumor susceptibility 101a [K12183]
vps28 (134040598): (RefSeq) vacuolar protein sorting-associated protein 28 homolog [K12184]
vps37ba (134014938): (RefSeq) VPS37B subunit of ESCRT-I a [K12185]
134028629: uncharacterized protein LOC134028629 [K12185]
vps37c (134034083): (RefSeq) vacuolar protein sorting-associated protein 37C [K12185]
vps37a (134038509): (RefSeq) vacuolar protein sorting-associated protein 37A isoform X1 [K12185]
134038854: vacuolar protein sorting-associated protein 37B-like [K12185]
vps37d (134039844): (RefSeq) vacuolar protein sorting-associated protein 37D [K12185]
mvb12a (134008962): (RefSeq) multivesicular body subunit 12A [K12186]
mvb12bb (134012103): (RefSeq) multivesicular body subunit 12Bb isoform X1 [K12186]
mvb12ba (134038510): (RefSeq) multivesicular body subunit 12Ba isoform X1 [K12186]
snf8 (134031312): (RefSeq) vacuolar-sorting protein SNF8 [K12188]
vps25 (134031788): (RefSeq) vacuolar protein-sorting-associated protein 25 [K12189]
vps36 (134039201): (RefSeq) vacuolar protein-sorting-associated protein 36 isoform X1 [K12190]
chmp2a (134031529): (RefSeq) charged multivesicular body protein 2a [K12191]
chmp2bb (134007561): (RefSeq) charged multivesicular body protein 2b [K12192]
chmp2ba (134017434): (RefSeq) charged multivesicular body protein 2Ba isoform X1 [K12192]
chmp3 (134027180): (RefSeq) charged multivesicular body protein 3 [K12193]
134018392: charged multivesicular body protein 4b-like [K12194]
chmp4ba (134027974): (RefSeq) charged multivesicular body protein 4b [K12194]
134009681: charged multivesicular body protein 6-like [K12195]
chmp6b (134030877): (RefSeq) charged multivesicular body protein 6 [K12195]
vps4a (134020896): (RefSeq) vacuolar protein sorting-associated protein 4A [K12196]
vps4b (134037152): (RefSeq) vacuolar protein sorting-associated protein 4B isoform X1 [K12196]
chmp1a (134020898): (RefSeq) charged multivesicular body protein 1a [K12197]
134032393: charged multivesicular body protein 1B2 isoform X1 [K12197]
134039802: charged multivesicular body protein 1b [K12197]
chmp5b (134034856): (RefSeq) charged multivesicular body protein 5 [K12198]
chmp5a (134036826): (RefSeq) charged multivesicular body protein 5 [K12198]
vta1 (134024999): (RefSeq) vacuolar protein sorting-associated protein VTA1 homolog [K12199]
pdcd6ip (134040729): (RefSeq) programmed cell death 6-interacting protein isoform X1 [K12200]
ehd2b (134029636): (RefSeq) EH domain-containing protein 2b [K12469]
134039654: EH domain-containing protein 2-like [K12469]
sh3kbp1 (134034892): (RefSeq) SH3 domain-containing kinase-binding protein 1 [K12470]
epn3a (134009748): (RefSeq) epsin-3 isoform X1 [K12471]
134016195: LOW QUALITY PROTEIN: epsin-3-like [K12471]
epn1a (134023578): (RefSeq) epsin-1 isoform X1 [K12471]
epn2 (134039319): (RefSeq) epsin-2 [K12471]
eps15l1a (134011064): (RefSeq) LOW QUALITY PROTEIN: epidermal growth factor receptor substrate 15-like 1 [K12472]
eps15 (134011205): (RefSeq) epidermal growth factor receptor substrate 15 [K12472]
134036796: uncharacterized protein LOC134036796 [K12472]
134037081: epidermal growth factor receptor substrate 15-like 1 isoform X1 [K12472]
ldlrb (134009168): (RefSeq) low-density lipoprotein receptor 1 [K12473]
ldlra (134015510): (RefSeq) low density lipoprotein receptor a [K12473]
ldlrap1a (134007051): (RefSeq) low density lipoprotein receptor adapter protein 1a isoform X1 [K12474]
si:dkey-19b23.8 (134009724): (RefSeq) low density lipoprotein receptor adapter protein 1 [K12474]
si:dkey-71h2.2 (134025044): (RefSeq) low density lipoprotein receptor adapter protein 1 isoform X1 [K12474]
134038623: LOW QUALITY PROTEIN: disabled homolog 2-like [K12475]
ehd3 (134025042): (RefSeq) EH domain-containing protein 3 isoform X1 [K12476]
ehd4 (134027225): (RefSeq) EH domain-containing protein 4 [K12477]
eea1 (134020849): (RefSeq) LOW QUALITY PROTEIN: early endosome antigen 1 [K12478]
vps45 (134006724): (RefSeq) vacuolar protein sorting-associated protein 45 [K12479]
rabep1 (134039238): (RefSeq) rab GTPase-binding effector protein 1 [K12480]
134018832: rabenosyn-5 [K12481]
rufy2 (134022474): (RefSeq) RUN and FYVE domain-containing protein 2 isoform X1 [K12482]
rufy1 (134032165): (RefSeq) RUN and FYVE domain-containing protein 1 isoform X1 [K12482]
ehd1a (134032278): (RefSeq) EH domain-containing protein 1a [K12483]
ehd1b (134039372): (RefSeq) EH domain-containing protein 1b [K12483]
rab11fip1a (134012230): (RefSeq) rab11 family-interacting protein 1 isoform X1 [K12484]
134022432: rab11 family-interacting protein 2 [K12484]
rab11fip5a (134026368): (RefSeq) mucin-2 isoform X1 [K12484]
rab11fip5b (134032691): (RefSeq) uncharacterized protein rab11fip5b isoform X1 [K12484]
rab11fip1b (134039034): (RefSeq) uncharacterized protein rab11fip1b isoform X1 [K12484]
134015217: rab11 family-interacting protein 4A-like [K12485]
rab11fip3 (134030921): (RefSeq) rab11 family-interacting protein 3 [K12485]
smap2 (134006884): (RefSeq) stromal membrane-associated protein 2 isoform X1 [K12486]
134008749: stromal membrane-associated protein 1-like [K12486]
134022641: LOW QUALITY PROTEIN: stromal membrane-associated protein 1-like [K12486]
134016816: ARF GTPase-activating protein GIT2-like [K12487]
git2b (134033940): (RefSeq) ARF GTPase-activating protein GIT2b [K12487]
asap2b (134024497): (RefSeq) arf-GAP with SH3 domain, ANK repeat and PH domain-containing protein 2b [K12488]
asap2a (134026278): (RefSeq) arf-GAP with SH3 domain, ANK repeat and PH domain-containing protein 2a isoform X1 [K12488]
asap3 (134027043): (RefSeq) arf-GAP with SH3 domain, ANK repeat and PH domain-containing protein 3 isoform X1 [K12488]
unm_sa1614 (134028068): (RefSeq) arf-GAP with SH3 domain, ANK repeat and PH domain-containing protein 2 [K12488]
asap1b (134035165): (RefSeq) LOW QUALITY PROTEIN: arf-GAP with SH3 domain, ANK repeat and PH domain-containing protein 1 [K12488]
asap1a (134036639): (RefSeq) arf-GAP with SH3 domain, ANK repeat and PH domain-containing protein 1a isoform X1 [K12488]
acap1 (134009966): (RefSeq) arf-GAP with coiled-coil, ANK repeat and PH domain-containing protein 1 [K12489]
134011162: arf-GAP with coiled-coil, ANK repeat and PH domain-containing protein 2-like isoform X1 [K12489]
acap3a (134018705): (RefSeq) arf-GAP with coiled-coil, ANK repeat and PH domain-containing protein 3 isoform X1 [K12489]
zgc:162872 (134028667): (RefSeq) BAR_ACAPs and ArfGap_ACAP domain-containing protein [K12489]
134029720: arf-GAP with coiled-coil, ANK repeat and PH domain-containing protein 3 isoform X1 [K12489]
arap3 (134032206): (RefSeq) arf-GAP with Rho-GAP domain, ANK repeat and PH domain-containing protein 3 isoform X1 [K12490]
134007816: LOW QUALITY PROTEIN: arf-GAP with GTPase, ANK repeat and PH domain-containing protein 1-like [K12491]
agap2 (134018648): (RefSeq) LOW QUALITY PROTEIN: arf-GAP with GTPase, ANK repeat and PH domain-containing protein 2 [K12491]
agap3 (134036249): (RefSeq) arf-GAP with GTPase, ANK repeat and PH domain-containing protein 3 isoform X1 [K12491]
arfgap1 (134025130): (RefSeq) ADP-ribosylation factor GTPase-activating protein 1 isoform X1 [K12492]
arfgap2 (134027969): (RefSeq) ADP-ribosylation factor GTPase-activating protein 2 isoform X1 [K12493]
arfgap3 (134037504): (RefSeq) ADP-ribosylation factor GTPase-activating protein 3 isoform X1 [K12493]
134016772: PH and SEC7 domain-containing protein 4-like [K12494]
psda (134022241): (RefSeq) uncharacterized protein psda isoform X1 [K12494]
134030785: PH and SEC7 domain-containing protein 1-like isoform X1 [K12494]
psd2 (134032481): (RefSeq) PH and SEC7 domain-containing protein 2 isoform X1 [K12494]
psd3l (134038953): (RefSeq) PH and SEC7 domain-containing protein 3 isoform X1 [K12494]
134018878: IQ motif and SEC7 domain-containing protein 1-like isoform X1 [K12495]
iqsec2b (134019012): (RefSeq) LOW QUALITY PROTEIN: IQ motif and SEC7 domain-containing protein 1 [K12495]
134019166: IQ motif and SEC7 domain-containing protein 2-like isoform X1 [K12495]
iqsec1b (134022647): (RefSeq) IQ motif and SEC7 domain-containing protein 1 isoform X1 [K12495]
iqsec3a (134038033): (RefSeq) IQ motif and SEC7 domain-containing protein 3 [K12495]
bin1b (134007166): (RefSeq) myc box-dependent-interacting protein 1b isoform X1 [K12562]
bin1a (134017759): myc box-dependent-interacting protein 1 isoform X1 [K12562]
cav4b (134019451): (RefSeq) caveolin-2 [K12958]
cav2 (134020941): (RefSeq) caveolin-2 [K12958]
cav4a (134025912): (RefSeq) caveolin-2 [K12958]
134029007: caveolin-2-like [K12958]
134025928: caveolin-3-like [K12959]
cav3 (134028999): (RefSeq) caveolin-3 [K12959]
nedd4l (134033452): (RefSeq) E3 ubiquitin-protein ligase NEDD4-like isoform X1 [K13305; EC 2.3.2.26]
folr (134029052): folate receptor [K13649]
134015370: phosphatidylinositol-4-phosphate 5-kinase-like protein 1 [K13712; EC 2.7.1.68]
pip5kl1 (134038786): phosphatidylinositol-4-phosphate 5-kinase-like protein 1 [K13712; EC 2.7.1.68]
chmp7 (134012089): (RefSeq) charged multivesicular body protein 7 isoform X1 [K15053]
actr2a (134008718): (RefSeq) actin-related protein 2-A [K17260]
zgc:101810 (134009762): (RefSeq) actin-related protein 2 [K17260]
134022153: actin-related protein 2-B [K17260]
134024529: arf-GAP with GTPase, ANK repeat and PH domain-containing protein 1-like [K17848]
snx2 (134015327): (RefSeq) sorting nexin-2 [K17917]
134021686: sorting nexin-1-like isoform X1 [K17917]
134028157: sorting nexin-1-like isoform X1 [K17917]
134013934: sorting nexin-12 isoform X1 [K17918]
snx3 (134025181): (RefSeq) LOW QUALITY PROTEIN: sorting nexin-3 [K17918]
134032745: sorting nexin-12-like [K17918]
134007309: sorting nexin-4-like isoform X1 [K17919]
snx4 (134017279): (RefSeq) sorting nexin-4 [K17919]
snx5 (134022279): (RefSeq) sorting nexin-5 [K17920]
snx6 (134026533): (RefSeq) sorting nexin-6 [K17920]
si:dkey-28n18.9 (134030705): (RefSeq) sorting nexin-5 [K17920]
134013473: arf-GAP with Rho-GAP domain, ANK repeat and PH domain-containing protein 1 isoform X1 [K18439]
arap1a (134013676): (RefSeq) arf-GAP with Rho-GAP domain, ANK repeat and PH domain-containing protein 1 isoform X1 [K18439]
134029614: arf-GAP with Rho-GAP domain, ANK repeat and PH domain-containing protein 1-like isoform X1 [K18439]
arap2 (134009810): (RefSeq) LOW QUALITY PROTEIN: arf-GAP with Rho-GAP domain, ANK repeat and PH domain-containing protein 2 [K18440]
cyth1a (134009217): (RefSeq) cytohesin-1a isoform X1 [K18441]
134013169: cytohesin-3 isoform X1 [K18441]
cyth2 (134023655): (RefSeq) cytohesin-2 [K18441]
134031393: cytohesin-3-like [K18441]
cyth4a (134036275): (RefSeq) cytohesin-2 [K18441]
arfgef2 (134019414): (RefSeq) brefeldin A-inhibited guanine nucleotide-exchange protein 2 [K18442]
arfgef1 (134034637): (RefSeq) LOW QUALITY PROTEIN: brefeldin A-inhibited guanine nucleotide-exchange protein 1 [K18442]
134036981: brefeldin A-inhibited guanine nucleotide-exchange protein 1-like [K18442]
gbf1 (134022220): (RefSeq) Golgi-specific brefeldin A-resistance guanine nucleotide exchange factor 1 isoform X1 [K18443]
washc2c (134022086): (RefSeq) WASH complex subunit 2 isoform X1 [K18462]
washc3 (134037776): (RefSeq) WASH complex subunit 3 [K18463]
washc5 (134022946): (RefSeq) WASH complex subunit 5 [K18464]
washc4 (134020771): (RefSeq) WASH complex subunit 4 isoform X1 [K18465]
vps26bl (134013947): (RefSeq) vacuolar protein sorting-associated protein 26B-like [K18466]
vps26a (134022462): (RefSeq) vacuolar protein sorting-associated protein 26A [K18466]
vps26b (134029654): (RefSeq) vacuolar protein sorting-associated protein 26B [K18466]
vps29 (134038494): (RefSeq) vacuolar protein sorting-associated protein 29 [K18467]
vps35 (134027791): (RefSeq) vacuolar protein sorting-associated protein 35 isoform X1 [K18468]
134007613: actin-related protein 3-like [K18584]
actr3 (134017084): (RefSeq) actin-related protein 3 [K18584]
actr3b (134034877): (RefSeq) actin-related protein 3B [K18584]
prkcz (134019131): (RefSeq) protein kinase C zeta type isoform X1 [K18952; EC 2.7.11.13]
sparta (134013702): spartin [K19366]
spartb (134028643): spartin [K19366]
spg21 (134028131): maspardin [K19367]
134007696: LOW QUALITY PROTEIN: WAS/WASL-interacting protein family member 1-like [K19475]
wipf2b (134036190): (RefSeq) WAS/WASL-interacting protein family member 2b isoform X1 [K19475]
wipf3 (134041100): (RefSeq) WAS/WASL-interacting protein family member 3 [K19475]
ist1 (134027809): vacuolar protein sorting-associated protein IST1 [K19476]
sh3glb2a (134015371): (RefSeq) endophilin-B2a isoform X1 [K21269]
sh3glb2b (134038656): (RefSeq) endophilin-B2b isoform X1 [K21269]
cblb (134039566): (RefSeq) E3 ubiquitin-protein ligase CBL-B-B isoform X1 [K22517; EC 2.3.2.27]
cblc (134015965): (RefSeq) E3 ubiquitin-protein ligase CBL-C isoform X1 [K22518; EC 2.3.2.27]
dnm2a (134010627): (RefSeq) LOW QUALITY PROTEIN: dynamin-3 [K23484; EC 3.6.5.5]
134016191: LOW QUALITY PROTEIN: dynamin-2-like [K23484; EC 3.6.5.5]
smad3b (134021502): mothers against decapentaplegic homolog 3 [K23605]
134028207: mothers against decapentaplegic homolog 3 [K23605]
wasla (134021255): (RefSeq) WASP like actin nucleation promoting factor a [K23612]
si:dkey-197j19.6 (134023203): (RefSeq) actin nucleation-promoting factor WASL [K23612]
134037503: actin nucleation-promoting factor WASL-like isoform X1 [K23612]
chmp4c (134034739): (RefSeq) charged multivesicular body protein 4c isoform X1 [K24782]
